Pathway: Cysteine and methionine metabolism - Bombus pyrosoma
KEGG pathway bpyo00270
Organism: Bombus pyrosoma (Eukaryotes > Animals > Insects > Hymenoptera)
Derived from the reference map by orthology, which does not show that the pathway is active here.
Class: Metabolism > Amino acid metabolism

Cysteine and methionine are sulfur-containing amino acids. Cysteine is synthesized from serine through different pathways in different organism groups. In bacteria and plants, cysteine is converted from serine (via acetylserine) by transfer of hydrogen sulfide. In animals, methionine-derived homocysteine is used as sulfur source and its condensation product with serine (cystathionine) is converted to cysteine. Cysteine is metabolized to pyruvate in multiple routes. Methionine is an essential amino acid, which animals cannot synthesize. In bacteria and plants, methionine is synthesized from aspartate. S-Adenosylmethionine (SAM), synthesized from methionine and ATP, is a methyl group donor in many important transfer reactions including DNA methylation for regulation of gene expression. SAM may also be used to regenerate methionine in the methionine salvage pathway.

## Methionine degradation (module M00035, complete in this genome)
Step 1: L-Methionine => S-Adenosyl-L-methionine. Orthophosphate + Diphosphate + S-Adenosyl-L-methionine <=> ATP + L-Methionine + H2O (R00177, EC 2.5.1.6). Catalysed by S-adenosylmethionine synthetase: Sam-S (122572240).
Step 2: S-Adenosyl-L-methionine => S-Adenosyl-L-homocysteine. S-Adenosyl-L-methionine + DNA cytosine <=> S-Adenosyl-L-homocysteine + 5-Methylcytosine in DNA (R04858, EC 2.1.1.37). Catalysed by DNA (cytosine-5)-methyltransferase 1: 122572096, Dnmt1a (122577991); DNA (cytosine-5)-methyltransferase 3B: Dnmt3 (122577835).
Step 3: S-Adenosyl-L-homocysteine => L-Homocysteine. S-Adenosyl-L-homocysteine + H2O <=> Adenosine + L-Homocysteine (R00192, EC 3.13.2.1). Catalysed by adenosylhomocysteinase: 122570142, Ahcy (122573186).
Step 4: L-Serine + L-Homocysteine => L-Cystathionine. L-Serine + L-Homocysteine <=> L-Cystathionine + H2O (R01290, EC 4.2.1.22). Catalysed by cystathionine beta-synthase: Cbs (122574643).

## Methionine salvage pathway (module M00034, partly present)
Step 1: L-Methionine => S-Adenosyl-L-methionine. Reaction R00177 (Sam-S), as in step 1 of module M00035.
Step 2: S-Adenosyl-L-methionine => S-Adenosylmethioninamine. S-Adenosyl-L-methionine + H+ <=> S-Adenosylmethioninamine + CO2 (R00178, EC 4.1.1.50). Catalysed by S-adenosylmethionine decarboxylase: SamDC (122571760).
Step 3: S-Adenosylmethioninamine => 5'-Methylthioadenosine. S-Adenosylmethioninamine + Putrescine <=> 5'-Methylthioadenosine + Spermidine (R01920, EC 2.5.1.16). Catalysed by spermidine synthase: SpdS (122574448).
Step 4: 5'-Methylthioadenosine => 5-Methylthio-D-ribose. Reaction R01401. No gene is listed for this step.
Step 5: 5-Methylthio-D-ribose => S-Methyl-5-thio-D-ribose 1-phosphate. Reaction R04143. No gene is listed for this step.
* Alternative to steps 4-5: 5'-Methylthioadenosine => S-Methyl-5-thio-D-ribose 1-phosphate. 5'-Methylthioadenosine + Orthophosphate <=> Adenine + S-Methyl-5-thio-D-ribose 1-phosphate (R01402, EC 2.4.2.28). Catalysed by 5'-methylthioadenosine phosphorylase: 122567304.
Step 6: S-Methyl-5-thio-D-ribose 1-phosphate <=> S-Methyl-5-thio-D-ribulose 1-phosphate (R04420, EC 5.3.1.23). Catalysed by methylthioribose-1-phosphate isomerase: 122571241.
Step 7: S-Methyl-5-thio-D-ribulose 1-phosphate => 2,3-Diketo-5-methylthiopentyl-1-phosphate. S-Methyl-5-thio-D-ribulose 1-phosphate <=> 2,3-Diketo-5-methylthiopentyl-1-phosphate + H2O (R07392, EC 4.2.1.109). Catalysed by methylthioribulose-1-phosphate dehydratase: 122571420.
Step 8: 2,3-Diketo-5-methylthiopentyl-1-phosphate => 2-Hydroxy-3-keto-5-methylthiopentenyl-1-phosphate. Reaction R07393. No gene is listed for this step.
Step 9: 2-Hydroxy-3-keto-5-methylthiopentenyl-1-phosphate => 1,2-Dihydroxy-5-(methylthio)pent-1-en-3-one. Reaction R07394. No gene is listed for this step.
Step 10: 1,2-Dihydroxy-5-(methylthio)pent-1-en-3-one => 4-Methylthio-2-oxobutanoic acid. 1,2-Dihydroxy-5-(methylthio)pent-1-en-3-one + Oxygen <=> 4-Methylthio-2-oxobutanoic acid + Formate (R07364, EC 1.13.11.54). Catalysed by 1,2-dihydroxy-3-keto-5-methylthiopentene dioxygenase: Adi1 (122575799).
Step 11: 4-Methylthio-2-oxobutanoic acid => L-Methionine. 4-Methylthio-2-oxobutanoic acid + L-Glutamate <=> L-Methionine + 2-Oxoglutarate (R07396, EC 2.6.1.5). Catalysed by tyrosine aminotransferase: Tat (122573292).

## Further reactions
* L-Cystathionine => L-Homocysteine. L-Cystathionine + H2O <=> L-Homocysteine + Ammonia + Pyruvate (R01286, EC 4.4.1.13). Catalysed by kynurenine---oxoglutarate transaminase / cysteine-S-conjugate beta-lyase / glutamine---phenylpyruvate transaminase: Kyat (122565840).
* L-Cystathionine <=> L-Cysteine. L-Cystathionine + H2O <=> L-Cysteine + Ammonia + 2-Oxobutanoate (R01001, EC 4.4.1.1). Catalysed by cystathionine gamma-lyase: Cth (122573887).
* S-Adenosyl-L-methionine => S-Adenosyl-L-homocysteine. S-Adenosyl-L-methionine + Glycine <=> S-Adenosyl-L-homocysteine + Sarcosine (R00367, EC 2.1.1.20). Catalysed by glycine N-methyltransferase: Gnmt (122572858).
* S-Adenosylmethioninamine => 5'-Methylthioadenosine. S-Adenosylmethioninamine + Spermidine <=> 5'-Methylthioadenosine + Spermine (R02869, EC 2.5.1.22). Catalysed by spermine synthase: Sms (122566252).
* 1,2-Dihydroxy-5-(methylthio)pent-1-en-3-one => 3-(Methylthio)propanoate. 1,2-Dihydroxy-5-(methylthio)pent-1-en-3-one + Oxygen <=> 3-(Methylthio)propanoate + Formate + CO (R07363, EC 1.13.11.53). Catalysed by 1,2-dihydroxy-3-keto-5-methylthiopentene dioxygenase: Adi1.
* L-Homocysteine => L-Methionine. S-Methyl-L-methionine + L-Homocysteine <=> 2 L-Methionine (R11063, EC 2.1.1.10). Catalysed by homocysteine S-methyltransferase: 122567054, 122567055.
* 2-Oxobutanoate <=> (S)-2-Aminobutanoate. (S)-2-Aminobutanoate + 2-Oxoglutarate <=> 2-Oxobutanoate + L-Glutamate (R10991, EC 2.6.1.42). Catalysed by branched-chain amino acid aminotransferase: Bcat (122568602).
* (S)-2-Aminobutanoate => gamma-L-Glutamyl-L-2-aminobutyrate. ATP + L-Glutamate + (S)-2-Aminobutanoate <=> ADP + Orthophosphate + gamma-L-Glutamyl-L-2-aminobutyrate (R10993, EC 6.3.2.2). Catalysed by glutamate---cysteine ligase catalytic subunit: Gclc (122571449); glutamate---cysteine ligase regulatory subunit: Gclm (122568545).
* gamma-L-Glutamyl-L-2-aminobutyrate => Ophthalmate. ATP + gamma-L-Glutamyl-L-2-aminobutyrate + Glycine <=> ADP + Orthophosphate + Ophthalmate (R10994, EC 6.3.2.3). Catalysed by glutathione synthase: 122567110, 122568172.
* 2-Oxobutanoate <=> (S)-2-Aminobutanoate. L-Alanine + 2-Oxobutanoate <=> Pyruvate + (S)-2-Aminobutanoate (R10992, EC 2.6.1.44). Catalysed by alanine-glyoxylate transaminase / (R)-3-amino-2-methylpropionate-pyruvate transaminase: 122572915.
* L-Cysteine <=> Pyruvate. L-Cysteine + H2O <=> Hydrogen sulfide + Pyruvate + Ammonia (R00782, EC 4.4.1.1, 4.4.1.13). Catalysed by kynurenine---oxoglutarate transaminase / cysteine-S-conjugate beta-lyase / glutamine---phenylpyruvate transaminase: Kyat; cystathionine gamma-lyase: Cth.
* L-Cysteine => 3-Sulfino-L-alanine. L-Cysteine + Oxygen <=> 3-Sulfino-L-alanine (R00893, EC 1.13.11.20). Catalysed by cysteine dioxygenase: 122574271.
* 3-Sulfino-L-alanine => 3-Sulfinylpyruvate. 3-Sulfino-L-alanine + 2-Oxoglutarate <=> 3-Sulfinylpyruvate + L-Glutamate (R02619, EC 2.6.1.1). Catalysed by aspartate aminotransferase, cytoplasmic: Got1 (122575978); aspartate aminotransferase, mitochondrial: Got2 (122577942).
* Mercaptopyruvate => 3-Mercaptolactate. 3-Mercaptolactate + NAD+ <=> Mercaptopyruvate + NADH + H+ (R03104, EC 1.1.1.27). Catalysed by L-lactate dehydrogenase: 122569035, 122569036, 122569038, 122569039.
* L-Cysteine <=> Mercaptopyruvate. L-Cysteine + 2-Oxoglutarate <=> Mercaptopyruvate + Glutamate (R00896, EC 2.6.1.1). Catalysed by aspartate aminotransferase, cytoplasmic: Got1; aspartate aminotransferase, mitochondrial: Got2.
* L-Cysteate <=> 3-Sulfopyruvate. L-Cysteate + 2-Oxoglutarate <=> 3-Sulfopyruvate + L-Glutamate (R02433, EC 2.6.1.1). Catalysed by aspartate aminotransferase, cytoplasmic: Got1; aspartate aminotransferase, mitochondrial: Got2.
* L-Cystine => Thiocysteine. L-Cystine + H2O <=> Pyruvate + Ammonia + Thiocysteine (R02408, EC 4.4.1.1, 4.4.1.13). Catalysed by kynurenine---oxoglutarate transaminase / cysteine-S-conjugate beta-lyase / glutamine---phenylpyruvate transaminase: Kyat; cystathionine gamma-lyase: Cth.
* O-Phospho-L-serine <=> 3-Phosphonooxypyruvate. O-Phospho-L-serine + 2-Oxoglutarate <=> 3-Phosphonooxypyruvate + L-Glutamate (R04173, EC 2.6.1.52). Catalysed by phosphoserine aminotransferase: 122567137.
* 3-Phosphonooxypyruvate <=> 3-Phospho-D-glycerate. 3-Phospho-D-glycerate + NAD+ <=> 3-Phosphonooxypyruvate + NADH + H+ (R01513, EC 1.1.1.95). Catalysed by D-3-phosphoglycerate dehydrogenase / 2-oxoglutarate reductase: 122576692.
* (2R)-3-Sulfolactate <=> 3-Sulfopyruvate. (2R)-3-Sulfolactate + NAD+ <=> 3-Sulfopyruvate + NADH + H+ (R07136, EC 1.1.1.37). Catalysed by malate dehydrogenase: Mdh1 (122566761), 122570093; malate dehydrogenase: Mdh2 (122570327), 122571343, 122574057.

## Modules complete in this genome
* Methionine degradation (M00035)
* Cysteine biosynthesis, homocysteine + serine => cysteine (M00338)
